Riboflavin biosynthesis in Candidatus Viridilinea mediisalina

Class: Cofactor biosynthesis. Proteins placed by automatic annotation (unreviewed entries).

Sub-pathway: 2-hydroxy-3-oxobutyl phosphate from D-ribulose 5-phosphate
Step 1 of 1: 3,4-dihydroxy-2-butanone-4-phosphate synthase (EC 4.1.99.12); GTP cyclohydrolase II (EC 3.5.4.25). Genes: ribBA (CJ255_21245, A0A2A6RDT9)
  D-ribulose 5-phosphate = (2S)-2-hydroxy-3-oxobutyl phosphate + formate + H(+) [RHEA:18457]
  GTP + 4 H2O = 2,5-diamino-6-hydroxy-4-(5-phosphoribosylamino)-pyrimidine + formate + 2 phosphate + 3 H(+) [RHEA:23704]

Sub-pathway: 5-amino-6-(D-ribitylamino)uracil from GTP
Step 2 of 4: diaminohydroxyphosphoribosylaminopyrimidine deaminase (EC 3.5.4.26); 5-amino-6-(5-phosphoribosylamino)uracil reductase (EC 1.1.1.193). Genes: ribD (CJ255_21970, A0A2A6RDA8)
  2,5-diamino-6-hydroxy-4-(5-phosphoribosylamino)-pyrimidine + H2O + H(+) = 5-amino-6-(5-phospho-D-ribosylamino)uracil + NH4(+) [RHEA:21868]
  5-amino-6-(5-phospho-D-ribitylamino)uracil + NADP(+) = 5-amino-6-(5-phospho-D-ribosylamino)uracil + NADPH + H(+) [RHEA:17845]

Sub-pathway: riboflavin from 2-hydroxy-3-oxobutyl phosphate and 5-amino-6-(D-ribitylamino)uracil
Step 1 of 2: 6,7-dimethyl-8-ribityllumazine synthase (EC 2.5.1.78). Genes: ribH (CJ255_21240, A0A2A6RDS6)
  (2S)-2-hydroxy-3-oxobutyl phosphate + 5-amino-6-(D-ribitylamino)uracil = 6,7-dimethyl-8-(1-D-ribityl)lumazine + phosphate + 2 H2O + H(+) [RHEA:26152]
